Pathway: RNA degradation - Micrococcus terreus
KEGG pathway mteu03018
Organism: Micrococcus terreus (Prokaryotes > Bacteria > Actinomycetota > Micrococcus)
Derived from the reference map by orthology, which does not show that the pathway is active here.
Class: Genetic Information Processing > Folding, sorting and degradation

[Genes]
  R3I42_02900: Rne/Rng family ribonuclease [K08300; EC 3.1.26.12]
  eno (R3I42_00210): phosphopyruvate hydratase [K01689; EC 4.2.1.11]
  R3I42_01415: polyribonucleotide nucleotidyltransferase [K00962; EC 2.7.7.8]
  R3I42_07745: DEAD/DEAH box helicase [K05592; EC 5.6.2.7]
  R3I42_13360: RecQ family ATP-dependent DNA helicase [K03654; EC 5.6.2.4]
  rho (R3I42_01910): transcription termination factor Rho [K03628]
  R3I42_09340: ribonuclease J [K12574; EC 3.1.-.-]
  R3I42_01460: ribonuclease J [K12574; EC 3.1.-.-]
  dnaK (R3I42_08590): molecular chaperone DnaK [K04043]
  groL (R3I42_13865): chaperonin GroEL [K04077; EC 5.6.1.7]
  groL (R3I42_06800): chaperonin GroEL [K04077; EC 5.6.1.7]
  ppk2 (R3I42_02560): polyphosphate kinase 2 [K22468; EC 2.7.4.34]
  ppk2 (R3I42_07270): polyphosphate kinase 2 [K22468; EC 2.7.4.34]
  R3I42_11050: CCA tRNA nucleotidyltransferase [K00970; EC 2.7.7.19]
